Photosynthesis > photophosphorylation > ATP synthase complex > membrane CF0 subcomplex > subunit b_
Marchantia polymorpha, MapMan bin assignment (MapMan store resource 538)

Identifier: 1.1.9.1.3
Parent bin: Photosynthesis > photophosphorylation > ATP synthase complex > membrane CF0 subcomplex

Genes assigned to this bin (1):
- mapoly0061s0013
